Protein lipoylation via endogenous pathway in Leeuwenhoekiella blandensis MED217

Class: Protein modification. Proteins placed by automatic annotation (unreviewed entries).

Sub-pathway: protein N(6)-(lipoyl)lysine from octanoyl-[acyl-carrier-protein]
Step 1 of 2: lipoyl(octanoyl) transferase (EC 2.3.1.181). Genes: lipB (MED217_03265, A3XJY7)
  octanoyl-[ACP] + L-lysyl-[protein] = N(6)-octanoyl-L-lysyl-[protein] + holo-[ACP] + H(+) [RHEA:17665]
Step 2 of 2: lipoyl synthase (EC 2.8.1.8). Genes: lipA (MED217_14725, A3XGE3)
  [[Fe-S] cluster scaffold protein carrying a second [4Fe-4S](2+) cluster] + N(6)-octanoyl-L-lysyl-[protein] + 2 oxidized [2Fe-2S]-[ferredoxin] + 2 S-adenosyl-L-methionine + 4 H(+) = [[Fe-S] cluster scaffold protein] + N(6)-[(R)-dihydrolipoyl]-L-lysyl-[protein] + 4 Fe(3+) + 2 hydrogen sulfide + 2 5'-deoxyadenosine + 2 L-methionine + 2 reduced [2Fe-2S]-[ferredoxin] [RHEA:16585]
